CPLX2
Organism: Homo sapiens
Evidence: text mining, prediction, high-throughput screens or automatic expansion of pathway diagrams; not curated as such by hand
Identifier: Q6PUV4
Protein name: Complexin-2

Text-mined or predicted regulation:
- Transcription factors without a cited paper, each regulates transcription of CPLX2: ARID2, ATF3, ATF4, CREB1, CUX1, ELF1, ESRRA, ETV4, FOSL2, HHEX, JUND, MAX, MITF, MNT, MYCN, NFE2L2, NR2F1, NR2F6, PAX8, SOX13, SP1, SREBF1, TFAP2A, TFAP4, TGIF2, USF1, ZHX2, ZNF175, ZNF197, ZNF644 [ReMap, DoRothEA confidence D]; ASCL1 [ARACNe-GTEx, ReMap, DoRothEA confidence C]; CEBPA, CTCF, E2F1, ESR1, ETS1, FOS, FOXA1, GATA3, STAT1, TAL1, TFAP2C, VDR [PAZAR, DoRothEA confidence D]; EGR1, HNF4A, PRDM14 [PAZAR, ReMap, DoRothEA confidence B]; NR3C1, REST, TCF4 [ENCODE-proximal, ReMap, DoRothEA confidence D]; SOX2 [ARACNe-GTEx, PAZAR, DoRothEA confidence D]